One subsystem of EMBL GEMs Shewanella denitrificans OS217, a genome-scale metabolic model of Shewanella denitrificans OS217: 35 reactions and 37 genes.
The model file names no subsystems; reactions are grouped by the subsystem or pathway that their identifiers have in BiGG, VMH, KEGG or MetaCyc, so a group may be only a fragment of its pathway.

reaction | equation | compartment | EC | gene rule | PMID
Acetylornithine transaminase | N2-Acetyl-L-ornithine + 2-Oxoglutarate <=> N-Acetyl-L-glutamate 5-semialdehyde + L-Glutamate | cytosol | 2.6.1.11 | WP_011495504.1 or WP_011497614.1 | -
N-acetyl-g-glutamyl-phosphate reductase | N-Acetyl-L-glutamate 5-semialdehyde + Nicotinamide adenine dinucleotide phosphate + Phosphate <=> N-Acetyl-L-glutamyl 5-phosphate + H+ + Nicotinamide adenine dinucleotide phosphate - reduced | cytosol | 1.2.1.38 | WP_011494713.1 | -
N-acetylglutamate synthase | Acetyl-CoA + L-Glutamate => N-Acetyl-L-glutamate + Coenzyme A + H+ | cytosol | 2.3.1.1 | WP_011494791.1 or WP_011496314.1 | -
Acetylglutamate kinase | N-Acetyl-L-glutamate + ATP => N-Acetyl-L-glutamyl 5-phosphate + ADP | cytosol | 2.7.2.8 | WP_011494714.1 | -
Glutamate 5-kinase | ATP + L-Glutamate => ADP + L-Glutamate 5-phosphate | cytosol | 2.7.2.11 | WP_011494616.1 or WP_011495626.1 | -
Glutamate-5-semialdehyde dehydrogenase | L-Glutamate 5-phosphate + H+ + Nicotinamide adenine dinucleotide phosphate - reduced => L-Glutamate 5-semialdehyde + Nicotinamide adenine dinucleotide phosphate + Phosphate | cytosol | 1.2.1.41 | WP_011494617.1 | -
L-glutamate 5-semialdehyde dehydratase (spontaneous) | L-Glutamate 5-semialdehyde => 1-Pyrroline-5-carboxylate + H+ + H2O | cytosol | - | none (spontaneous) | -
1-pyrroline-5-carboxylate dehydrogenase | 1-Pyrroline-5-carboxylate + 2 H2O + Nicotinamide adenine dinucleotide => L-Glutamate + H+ + Nicotinamide adenine dinucleotide - reduced | cytosol | 1.5.1.12 | WP_041406020.1 | -
Pyrroline-5-carboxylate reductase | 1-Pyrroline-5-carboxylate + 2 H+ + Nicotinamide adenine dinucleotide phosphate - reduced => Nicotinamide adenine dinucleotide phosphate + L-Proline | cytosol | 1.5.1.2 | WP_011497113.1 | -
Proline dehydrogenase | Flavin adenine dinucleotide oxidized + L-Proline => 1-Pyrroline-5-carboxylate + Flavin adenine dinucleotide reduced + H+ | cytosol | 1.5.99.8 | WP_041406020.1 | -
Adenosylmethionine decarboxylase | S-Adenosyl-L-methionine + H+ => S-Adenosylmethioninamine + CO2 | cytosol | 4.1.1.50 | WP_011496710.1 | -
Spermidine synthase | S-Adenosylmethioninamine + Putrescine => 5-Methylthioadenosine + H+ + Spermidine | cytosol | 2.5.1.16 | WP_011495154.1 | -
Methylthioadenosine nucleosidase | 5-Methylthioadenosine + H2O => 5-Methylthio-D-ribose + Adenine | cytosol | 3.2.2.9 | WP_011497230.1 | -
Aminopeptidase (pro-gly) | H2O + L-Prolinylglycine => Glycine + L-Proline | cytosol | - | WP_011495324.1 or WP_011495463.1 or WP_011496164.1 or WP_011497589.1 | -
Arginine decarboxylase | L-Arginine + H+ => Agmatine + CO2 | periplasm | 4.1.1.19 | WP_011496711.1 | -
Carbamoyl-phosphate synthase (glutamine-hydrolysing) | 2 ATP + L-Glutamine + H2O + Bicarbonate => 2 ADP + Carbamoyl phosphate + L-Glutamate + 2 H+ + Phosphate | cytosol | 6.3.5.5 | WP_011495448.1 or WP_011497247.1 or WP_086022095.1 or (WP_011495448.1 and WP_086022095.1) | -
Ornithine carbamoyltransferase | Carbamoyl phosphate + Ornithine <=> L-Citrulline + H+ + Phosphate | cytosol | 2.1.3.3 | WP_011494715.1 | -
Argininosuccinate synthase | L-Aspartate + ATP + L-Citrulline => AMP + N(omega)-(L-Arginino)succinate + H+ + Diphosphate | cytosol | 6.3.4.5 | WP_011494716.1 or WP_011494717.1 | -
Argininosuccinate lyase | N(omega)-(L-Arginino)succinate <=> L-Arginine + Fumarate | cytosol | 4.3.2.1 | WP_011494717.1 | -
Arginine decarboxylase | L-Arginine + H+ => Agmatine + CO2 | cytosol | 4.1.1.19 | WP_011496711.1 | -
Agmatinase | Agmatine + H2O => Putrescine + Urea | cytosol | 3.5.3.11 | WP_011496709.1 | -
L Arginine pyruvate transaminase | L-Arginine + Pyruvate <=> L-Alanine + 2-Oxoarginine | cytosol | 2.6.1.84 | - | -
Oxoarginine decarboxylase | H+ + 2-Oxoarginine => CO2 + 4-Guanidinobutanal | cytosol | 4.1.1.75 | - | -
4 Guanidinobutanoate | H2O + Nicotinamide adenine dinucleotide + 4-Guanidinobutanal => 2 H+ + Nicotinamide adenine dinucleotide - reduced + 4 Guanidinobutanoate | cytosol | 1.2.1.54 | WP_011497458.1 | -
4-Guanidinobutanoate amidinohydrolase | H2O + 4 Guanidinobutanoate => 4-Aminobutanoate + Urea | cytosol | 3.5.3.7 | - | -
4-aminobutyrate transaminase | 4-Aminobutanoate + 2-Oxoglutarate => L-Glutamate + Succinic semialdehyde | cytosol | 2.6.1.19 | WP_011495362.1 | -
Succinate-semialdehyde dehydrogenase (NAD) | H2O + Nicotinamide adenine dinucleotide + Succinic semialdehyde => 2 H+ + Nicotinamide adenine dinucleotide - reduced + Succinate | cytosol | 1.2.1.24 | WP_041406063.1 | -
Succinate-semialdehyde dehydrogenase (NADP) | H2O + Nicotinamide adenine dinucleotide phosphate + Succinic semialdehyde => 2 H+ + Nicotinamide adenine dinucleotide phosphate - reduced + Succinate | cytosol | 1.2.1.79 | WP_041406063.1 | -
Arginine succinyltransferase | L-Arginine + Succinyl-CoA => Coenzyme A + H+ + N2-Succinyl-L-arginine | cytosol | 2.3.1.109 | WP_011495505.1 or WP_011497613.1 | -
Succinylarginine dihydrolase | 2 H+ + 2 H2O + N2-Succinyl-L-arginine => CO2 + 2 Ammonium + N2-Succinyl-L-ornithine | cytosol | 3.5.3.23 | WP_011495504.1 or WP_011496760.1 | -
Succinylornithine transaminase | 2-Oxoglutarate + N2-Succinyl-L-ornithine => L-Glutamate + N2-Succinyl-L-glutamate 5-semialdehyde | cytosol | 2.6.1.81 | WP_011495504.1 or WP_011497614.1 | -
Succinylglutamic semialdehyde dehydrogenase | H2O + Nicotinamide adenine dinucleotide + N2-Succinyl-L-glutamate 5-semialdehyde => 2 H+ + Nicotinamide adenine dinucleotide - reduced + N2-Succinyl-L-glutamate | cytosol | 1.2.1.71 | WP_011495506.1 or WP_011497612.1 | -
Succinylglutamate desuccinylase | H2O + N2-Succinyl-L-glutamate => L-Glutamate + Succinate | cytosol | 3.5.1.96 | WP_011496226.1 | -
Ornithine cyclodeaminase | Ornithine => Ammonium + L-Proline | cytosol | 4.3.1.12 | WP_011495045.1 | -
Ornithine Decarboxylase | H+ + Ornithine => CO2 + Putrescine | cytosol | 4.1.1.17 | WP_011497499.1 | -

Genes: WP_011495362.1, WP_011494714.1, WP_011494791.1, WP_011496314.1, WP_011495504.1, WP_011497614.1, WP_011496710.1, WP_011496709.1, WP_011494713.1, WP_011495324.1, WP_011495463.1, WP_011496164.1, WP_011497589.1, WP_011496711.1, WP_011494717.1, WP_011494716.1, WP_011495505.1, WP_011497613.1, WP_011495448.1, WP_011497247.1, WP_086022095.1, WP_011494617.1, WP_011497458.1, WP_011494616.1, WP_011495626.1, WP_011497230.1, WP_011494715.1, WP_011495045.1, WP_011497499.1, WP_041406020.1, WP_011497113.1, WP_011496760.1, WP_011496226.1, WP_011495506.1, WP_011497612.1, WP_011495154.1, WP_041406063.1

Subsystem: Arginine and proline metabolism